Cell wall organisation > pectin > modification and degradation > polygalacturonase activities
Lotus japonicus, MapMan bin assignment (MapMan store resource 543)

Identifier: 21.3.5.1
Parent bin: Cell wall organisation > pectin > modification and degradation
Child terms with annotated genes: Cell wall organisation > pectin > modification and degradation > polygalacturonase activities > polygalacturonase (QRT2) (5); Cell wall organisation > pectin > modification and degradation > polygalacturonase activities > polygalacturonase (QRT3) (4); Cell wall organisation > pectin > modification and degradation > polygalacturonase activities > polygalacturonase (PGX1) (1); Cell wall organisation > pectin > modification and degradation > polygalacturonase activities > regulatory protein of polygalacturonase activity (3)

Cell wall organisation > pectin > modification and degradation > polygalacturonase activities > polygalacturonase (QRT2) (5):
- lotjagi0g1v0000500
- lotjagi1g1v0048800
- lotjagi1g1v0639300
- lotjagi1g1v0719600
- lotjagi3g1v0122200

Cell wall organisation > pectin > modification and degradation > polygalacturonase activities > polygalacturonase (QRT3) (4):
lotjagi6g1v0244200, lotjagi2g1v0267400, lotjagi4g1v0019600, lotjagi6g1v0244400

Cell wall organisation > pectin > modification and degradation > polygalacturonase activities > polygalacturonase (PGX1) (1):
- lotjagi2g1v0323300

Cell wall organisation > pectin > modification and degradation > polygalacturonase activities > regulatory protein of polygalacturonase activity (3):
lotjagi1g1v0181700, lotjagi2g1v0320200, lotjagi4g1v0165800
